A KEGG organism pathway
Organism: Azospirillum lipoferum (Prokaryotes > Bacteria > Alphaproteobacteria > Azospirillum)
The steps and any description are KEGG's general ones. This genome's genes are matched to them by orthology.

[Reaction sequence 1]
(1) 3-Dehydroshikimate => 3,4-Dihydroxybenzoate. 3-Dehydroshikimate <=> 3,4-Dihydroxybenzoate + H2O (R01627, EC 4.2.1.118). Catalysed by 3-dehydroshikimate dehydratase: AZOLI_p20608.
(2) 3,4-Dihydroxybenzoate => (3,4-Dihydroxybenzoyl)adenylate. ATP + 3,4-Dihydroxybenzoate <=> Diphosphate + (3,4-Dihydroxybenzoyl)adenylate (R12576, EC 6.2.1.62). Catalysed by 3,4-dihydroxybenzoate---[aryl-carrier protein] ligase: AZOLI_p20606.
(3) (3,4-Dihydroxybenzoyl)adenylate => 3,4-Dihydroxybenzoyl-[aryl-carrier protein]. (3,4-Dihydroxybenzoyl)adenylate + Aryl-carrier protein <=> AMP + 3,4-Dihydroxybenzoyl-[aryl-carrier protein] (R12577, EC 6.2.1.62). Catalysed by 3,4-dihydroxybenzoate---[aryl-carrier protein] ligase: AZOLI_p20606.
(4) New starting compound: Spermidine + Citrate => N-Citryl-spermidine. Spermidine + Citrate + ATP <=> N-Citryl-spermidine + AMP + Diphosphate (R12596, EC 6.3.2.-). Catalysed by spermidine-citrate ligase: AZOLI_p20604.
(5) N-Citryl-spermidine => N8,N'8-Citryl-bis(spermidine). N-Citryl-spermidine + Spermidine + ATP <=> N8,N'8-Citryl-bis(spermidine) + AMP + Diphosphate (R12598, EC 6.3.2.-). Catalysed by 3,4-dihydroxybenzoyl-citryl-spermidine/N-citryl-spermidine--spermidine ligase: AZOLI_p20605.
(6) N8,N'8-Citryl-bis(spermidine) => N1-(3,4-Dihydroxybenzoyl)-N8,N'8-citryl-bis(spermidine). N8,N'8-Citryl-bis(spermidine) + 3,4-Dihydroxybenzoyl-[aryl-carrier protein] <=> N1-(3,4-Dihydroxybenzoyl)-N8,N'8-citryl-bis(spermidine) + Aryl-carrier protein (R12600). Catalysed by petrobactin synthase: Conserved protein of unknown function (AZOLI_p20607).
(7) From the product of step 4: N-Citryl-spermidine + 3,4-Dihydroxybenzoyl-[aryl-carrier protein] => N1-(3,4-Dihydroxybenzoyl)-N8-citryl spermidine. N-Citryl-spermidine + 3,4-Dihydroxybenzoyl-[aryl-carrier protein] <=> N1-(3,4-Dihydroxybenzoyl)-N8-citryl spermidine + Aryl-carrier protein (R12597). Catalysed by petrobactin synthase: Conserved protein of unknown function.
(8) N1-(3,4-Dihydroxybenzoyl)-N8-citryl spermidine => N1-(3,4-Dihydroxybenzoyl)-N8,N'8-citryl-bis(spermidine). N1-(3,4-Dihydroxybenzoyl)-N8-citryl spermidine + Spermidine + ATP <=> N1-(3,4-Dihydroxybenzoyl)-N8,N'8-citryl-bis(spermidine) + AMP + Diphosphate (R12599, EC 6.3.2.-). Catalysed by 3,4-dihydroxybenzoyl-citryl-spermidine/N-citryl-spermidine--spermidine ligase: AZOLI_p20605.
(9) N1-(3,4-Dihydroxybenzoyl)-N8,N'8-citryl-bis(spermidine) => Petrobactin. N1-(3,4-Dihydroxybenzoyl)-N8,N'8-citryl-bis(spermidine) + 3,4-Dihydroxybenzoyl-[aryl-carrier protein] <=> Petrobactin + Aryl-carrier protein (R12601). Catalysed by petrobactin synthase: Conserved protein of unknown function.

Name of this pathway: Biosynthesis of various siderophores - Azospirillum lipoferum
KEGG pathway ali00975
Class: Metabolism > Biosynthesis of other secondary metabolites
